# Tpk1
Organism: Mus musculus (translated from human by orthology)
Evidence: text mining, prediction, high-throughput screens or automatic expansion of pathway diagrams; not curated as such by hand
Identifier: Q9R0M5
Protein name: Thiamine pyrophosphokinase 1

Text-mined or predicted regulation:
1. E2f4 (Transcription factor E2F4) regulates transcription of Tpk1 [HTRIdb, PAZAR, DoRothEA confidence D; PMID 17531812]
2. Transcription factors without a cited paper, each regulates transcription of Tpk1: Ar, Gabpa, Grhl2, Hoxb7, Pdx1, Six2, Terf1 [ReMap, DoRothEA confidence D]; Cebpa, Ctcf, E2f1, Fos, Gata2, Gata3, Prdm14, Sox2, Tal1, Tp53 [PAZAR, DoRothEA confidence D]; Ets1 [ARACNe-GTEx, PAZAR, DoRothEA confidence D]; Foxa1 [HOCOMOCO, JASPAR, PAZAR, ReMap, DoRothEA confidence B]; Srf [ENCODE-proximal]; Stat1 [JASPAR, PAZAR, DoRothEA confidence C]; Tfap2c [ENCODE-proximal, PAZAR, DoRothEA confidence D]